Sulfur relay system - Haemophilus haemolyticus
KEGG pathway hhz04122
Organism: Haemophilus haemolyticus (Prokaryotes > Bacteria > other Gammaproteobacteria > Haemophilus)
The steps and any description are KEGG's general ones. This genome's genes are matched to them by orthology.
Class: Genetic Information Processing > Folding, sorting and degradation

Ubiquitin and ubiquitin-like proteins (Ubls) are signalling messengers that control many cellular functions, such as cell proliferation, apoptosis, and DNA repair. It is suggested that Ub-protein modification evolved from prokaryotic sulfurtransfer systems. Molybdenum cofactor (Moco) and thiamin are sulfur-containing cofactors whose biosynthesis includes a key sulfur transfer step that uses unique sulfur carrier proteins, MoaD and ThiS. Ubiquitin, MoaD, and ThiS are all structurally related proteins whose C-termini are activated through adenylation by homologous E1-like enzymes. s2T biosynthesis may share similar chemistry with Moco and thiamin synthesis. In Saccharomyces cerevisiae, Urm1 and Uba4 function as part of a ubl protein conjugation system, though they have sequence homology to bacterial sulfur-transfer enzymes and the ability to function in sulfur transfer.

Interactions and regulation (reference wiring, genes placed by orthology):
- Key: -> activation, -| inhibition, => induced expression, =| repressed expression, --- binding, -+- dissociation, ..> indirect effect, -/- lost interaction, ... state change.
- iscS -> tusA/NCTC10839_00759 [tusA]
- tusA/NCTC10839_00759 [tusA] -> tusD
- tusD -> tusC; tusE
- tusE -> mnmA (binding/association)
- moaD --- moeB
- moaD -> moaE
- iscS -> moeB
- NCTC10839_00408 [tusB] -> tusC
- iscS -> thiI

Genes:
- iscS (NCTC10839_00950): Cysteine desulfurase [K04487; EC 2.8.1.7]
- tusA (NCTC10839_00647): Sulfurtransferase TusA [K04085; EC 2.8.1.-]
- NCTC10839_00759: selenium metabolism protein YedF [K04085; EC 2.8.1.-]
- NCTC10839_00408: sulfur transfer complex subunit TusB [K07237]
- tusC (NCTC10839_00407): tRNA 2-thiouridine synthesizing protein C [K07236]
- tusD (NCTC10839_00406): Sulfurtransferase TusD [K07235; EC 2.8.1.-]
- tusE (NCTC10839_01514): Sulfurtransferase TusE [K11179; EC 2.8.1.-]
- mnmA (NCTC10839_00016): tRNA-specific 2-thiouridylase mnmA [K00566; EC 2.8.1.13]
- moaE (NCTC10839_01604): Molybdopterin synthase catalytic subunit [K03635; EC 2.8.1.12]
- moaD (NCTC10839_01605): Sulfur carrier protein moaD [K03636]
- moeB (NCTC10839_01556): Molybdopterin-synthase adenylyltransferase [K21029; EC 2.7.7.80]
- moaC (NCTC10839_01606): Molybdenum cofactor biosynthesis protein C [K03637; EC 4.6.1.17]
- mog (NCTC10839_00144): Molybdopterin adenylyltransferase [K03831; EC 2.7.7.75]
- thiI (NCTC10839_01360): tRNA sulfurtransferase [K03151; EC 2.8.1.4]
